A KEGG organism pathway
Organism: Gordonia terrae (Prokaryotes > Bacteria > Actinomycetota > Gordonia)
Genes are placed on KEGG's reference pathway by orthology. The organism may not use every step.

## Reactions
- Succinate + Quinone => Fumarate + Hydroquinone. Quinone + Succinate <=> Hydroquinone + Fumarate (R02164, EC 1.3.5.1). Catalysed by succinate dehydrogenase flavoprotein subunit: BCM27_09185, BCM27_14855, BCM27_24600; succinate dehydrogenase iron-sulfur subunit: BCM27_09180, BCM27_14850; succinate dehydrogenase cytochrome b subunit: BCM27_09195; succinate dehydrogenase membrane anchor subunit: BCM27_09190.
- Ubiquinone + NADH + H+ => Ubiquinol + NAD+. Ubiquinone + NADH + H+ + 4 H+ <=> Ubiquinol + NAD+ + 4 H+ (R11945, EC 7.1.1.2). Catalysed by NADH-quinone oxidoreductase subunit A: BCM27_02180; NADH-quinone oxidoreductase subunit B: BCM27_02175; NADH-quinone oxidoreductase subunit C: BCM27_02170; NADH-quinone oxidoreductase subunit D: BCM27_02165; NADH-quinone oxidoreductase subunit F: BCM27_02160; NADH-quinone oxidoreductase subunit G: BCM27_02155; NADH-quinone oxidoreductase subunit H: BCM27_02150; NADH-quinone oxidoreductase subunit I: BCM27_02145; NADH-quinone oxidoreductase subunit J: BCM27_02140; NADH-quinone oxidoreductase subunit K: BCM27_02135; NADH-quinone oxidoreductase subunit L: BCM27_02130; NADH-quinone oxidoreductase subunit M: BCM27_02125; NADH-quinone oxidoreductase subunit N: BCM27_02120.

## Other genes on the map
- BCM27_09415: NADH dehydrogenase [K03885; EC 1.6.5.9]
- BCM27_13625: pyridine nucleotide-disulfide oxidoreductase [K03885; EC 1.6.5.9]
- BCM27_13950: NADH dehydrogenase [K03885; EC 1.6.5.9]
- BCM27_15650: menaquinol-cytochrome C reductase [K03890; EC 7.1.1.8]
- BCM27_15655: menaquinol-cytochrome C reductase [K03891; EC 7.1.1.8]
- BCM27_15645: cytochrome C [K03889; EC 7.1.1.8]
- BCM27_12230: protoheme IX farnesyltransferase [K02257; EC 2.5.1.141]
- BCM27_15665: cytochrome C oxidase subunit IV [K27109; EC 7.1.1.9]
- BCM27_15640: cytochrome B [K02276; EC 7.1.1.9]
- BCM27_16875: cytochrome c oxidase subunit I [K02274; EC 7.1.1.9]
- BCM27_15670: cytochrome C oxidase subunit II [K02275; EC 7.1.1.9]
- BCM27_12245: cytochrome oxidase assembly protein [K02259; EC 1.17.99.9]
- BCM27_05280: cytochrome BD ubiquinol oxidase subunit I [K00425; EC 7.1.1.7]
- BCM27_05285: cytochrome d ubiquinol oxidase subunit II [K00426; EC 7.1.1.7]
- BCM27_10015: F0F1 ATP synthase subunit alpha [K02111; EC 7.1.2.2, 7.2.2.1]
- BCM27_10025: F0F1 ATP synthase subunit beta [K02112; EC 7.1.2.2, 7.2.2.1]
- BCM27_10020: F0F1 ATP synthase subunit gamma [K02115]
- BCM27_10010: F0F1 ATP synthase subunit B/delta [K02109]
- BCM27_10030: ATP synthase F1 subunit epsilon [K02114]
- BCM27_09995: F0F1 ATP synthase subunit A [K02108]
- BCM27_10005: F0F1 ATP synthase subunit B [K02109]
- BCM27_10000: ATP synthase F0 subunit C [K02110]
- BCM27_20700: inorganic pyrophosphatase [K01507; EC 3.6.1.1]
- BCM27_12560: manganese-dependent inorganic pyrophosphatase [K15986; EC 3.6.1.1]
- BCM27_16540: RNA degradosome polyphosphate kinase [K00937; EC 2.7.4.1]
- BCM27_03685: polyphosphate kinase 2 [K22468; EC 2.7.4.34]
- BCM27_09330: polyphosphate kinase 2 [K22468; EC 2.7.4.34]
- BCM27_14095: polyphosphate kinase 2 [K22468; EC 2.7.4.34]

Name of this pathway: Oxidative phosphorylation - Gordonia terrae
KEGG pathway gta00190
Class: Metabolism > Energy metabolism

## Modules complete in this genome
- Succinate dehydrogenase, prokaryotes (M00149)
- Cytochrome bc1 complex respiratory unit (M00151)
- Cytochrome c oxidase, prokaryotes (M00155)
- F-type ATPase, prokaryotes and chloroplasts (M00157)
